Organism: Olea europaea
Source: MapMan bin assignment (PLAZA 5.0)

Genes assigned to this bin (1):
- Oeu001095.1

MapMan bin: RNA biosynthesis > transcriptional regulation > transcription factor (VOZ)
Identifier: 15.5.34
Parent bin: RNA biosynthesis > transcriptional regulation
